(R)-pantothenate biosynthesis in Photobacterium proteolyticum

Class: Cofactor biosynthesis. Proteins placed by automatic annotation (unreviewed entries).

Sub-pathway: (R)-pantoate from 3-methyl-2-oxobutanoate
Step 1 of 2: 3-methyl-2-oxobutanoate hydroxymethyltransferase (EC 2.1.2.11). Genes: panB (BIT28_16675, A0A1Q9GYU6)
  (6R)-5,10-methylene-5,6,7,8-tetrahydrofolate + 3-methyl-2-oxobutanoate + H2O = 2-dehydropantoate + (6S)-5,6,7,8-tetrahydrofolate [RHEA:11824]
Step 2 of 2: 2-dehydropantoate 2-reductase (EC 1.1.1.169). Genes: BIT28_18170 (A0A1Q9GMS4)
  (R)-pantoate + NADP(+) = 2-dehydropantoate + NADPH + H(+) [RHEA:16233]

Sub-pathway: (R)-pantothenate from (R)-pantoate and beta-alanine
Step 1 of 1: pantoate--beta-alanine ligase (AMP-forming) (EC 6.3.2.1). Genes: panC (BIT28_16680, A0A1Q9GYK4)
  (R)-pantoate + beta-alanine + ATP = (R)-pantothenate + AMP + diphosphate + H(+) [RHEA:10912]
